Transport, Inner Membrane in Kluyvera ascorbata ATCC 33433 (part 1 of 2)
Subsystem of EMBL GEMs Kluyvera ascorbata ATCC 33433, a genome-scale metabolic model of Kluyvera ascorbata ATCC 33433. It holds 290 reactions and 265 genes.
The model file names no subsystems; reactions are grouped by the subsystem or pathway that their identifiers have in BiGG, VMH, KEGG or MetaCyc, so a group may be only a fragment of its pathway.

1. 1,2 diacylglycerol transport via flipping (periplasm to cytoplasm, n-C16:1) (12DGR161tipp)
   1,2-Diacyl-sn-glycerol (dihexadec-9-enoyl, n-C16:1) [periplasm] -> 1,2-Diacyl-sn-glycerol (dihexadec-9-enoyl, n-C16:1) [cytosol]

2. 1,2 diacylglycerol transport via flipping (periplasm to cytoplasm, n-C18:1) (12DGR181tipp)
   1,2-Diacyl-sn-glycerol (dioctadec-11-enoyl, n-C18:1) [periplasm] -> 1,2-Diacyl-sn-glycerol (dioctadec-11-enoyl, n-C18:1) [cytosol]

3. (R)-Propane-1,2-diol facilitated transport (periplasm) (12PPDRtpp)
   (R)-Propane-1,2-diol [periplasm] <-> (R)-Propane-1,2-diol [cytosol]

4. 1,4-alpha-D-glucan transport via ABC system (periplasm) (14GLUCANabcpp)
   ATP [cytosol] + H2O [cytosol] + 1,4-alpha-D-glucan [periplasm] -> 1,4-alpha-D-glucan [cytosol] + ADP [cytosol] + H+ [cytosol] + Phosphate [cytosol]
   Genes: malG and malF and malE and WP_035896870.1

5. 2-Acyl-sn-glycero-3-phosphatidate (n-C12:0) transporter via facilitated diffusion (periplasm) (2AGPA120tipp)
   2-dodecanoyl-sn-glycerol 3-phosphate [periplasm] -> 2-dodecanoyl-sn-glycerol 3-phosphate [cytosol]
   Genes: lplT

6. 2-Acyl-sn-glycero-3-phosphatidate (n-C14:0) transporter via facilitated diffusion (periplasm) (2AGPA140tipp)
   2-tetradecanoyl-sn-glycerol 3-phosphate [periplasm] -> 2-tetradecanoyl-sn-glycerol 3-phosphate [cytosol]
   Genes: lplT

7. 2-Acyl-sn-glycero-3-phosphatidate (n-C14:1) transporter via facilitated diffusion (periplasm) (2AGPA141tipp)
   2-tetradec-7-enoyl-sn-glycerol 3-phosphate [periplasm] -> 2-tetradec-7-enoyl-sn-glycerol 3-phosphate [cytosol]
   Genes: lplT

8. 2-Acyl-sn-glycero-3-phosphatidate (n-C16:0) transporter via facilitated diffusion (periplasm) (2AGPA160tipp)
   2-hexadecanoyl-sn-glycerol 3-phosphate [periplasm] -> 2-hexadecanoyl-sn-glycerol 3-phosphate [cytosol]
   Genes: lplT

9. 2-Acyl-sn-glycero-3-phosphatidate (n-C16:1) transporter via facilitated diffusion (periplasm) (2AGPA161tipp)
   2-hexadec-9-enoyl-sn-glycerol 3-phosphate [periplasm] -> 2-hexadec-9-enoyl-sn-glycerol 3-phosphate [cytosol]
   Genes: lplT

10. 2-Acyl-sn-glycero-3-phosphatidate (n-C18:0) transporter via facilitated diffusion (periplasm) (2AGPA180tipp)
   2-octadecanoyl-sn-glycerol 3-phosphate [periplasm] -> 2-octadecanoyl-sn-glycerol 3-phosphate [cytosol]
   Genes: lplT

11. 2-Acyl-sn-glycero-3-phosphatidate (n-C18:1) transporter via facilitated diffusion (periplasm) (2AGPA181tipp)
   2-octadec-11-enoyl-sn-glycerol 3-phosphate [periplasm] -> 2-octadec-11-enoyl-sn-glycerol 3-phosphate [cytosol]
   Genes: lplT

12. 2-Acyl-sn-glycero-3-phosphoethanolamine (n-C12:0) transporter via facilitated diffusion (periplasm) (2AGPE120tipp)
   2-Acyl-sn-glycero-3-phosphoethanolamine (n-C12:0) [periplasm] -> 2-Acyl-sn-glycero-3-phosphoethanolamine (n-C12:0) [cytosol]
   Genes: lplT

13. 2-Acyl-sn-glycero-3-phosphoethanolamine (n-C14:0) transporter via facilitated diffusion (periplasm) (2AGPE140tipp)
   2-Acyl-sn-glycero-3-phosphoethanolamine (n-C14:0) [periplasm] -> 2-Acyl-sn-glycero-3-phosphoethanolamine (n-C14:0) [cytosol]
   Genes: lplT

14. 2-Acyl-sn-glycero-3-phosphoethanolamine (n-C14:1) transporter via facilitated diffusion (periplasm) (2AGPE141tipp)
   2-Acyl-sn-glycero-3-phosphoethanolamine (n-C14:1) [periplasm] -> 2-Acyl-sn-glycero-3-phosphoethanolamine (n-C14:1) [cytosol]
   Genes: lplT

15. 2-Acyl-sn-glycero-3-phosphoethanolamine (n-C16:0) transporter via facilitated diffusion (periplasm) (2AGPE160tipp)
   2-Acyl-sn-glycero-3-phosphoethanolamine (n-C16:0) [periplasm] -> 2-Acyl-sn-glycero-3-phosphoethanolamine (n-C16:0) [cytosol]
   Genes: lplT

16. 2-Acyl-sn-glycero-3-phosphoethanolamine (n-C16:1) transporter via facilitated diffusion (periplasm) (2AGPE161tipp)
   2-Acyl-sn-glycero-3-phosphoethanolamine (n-C16:1) [periplasm] -> 2-Acyl-sn-glycero-3-phosphoethanolamine (n-C16:1) [cytosol]
   Genes: lplT

17. 2-Acyl-sn-glycero-3-phosphoethanolamine (n-C18:0) transporter via facilitated diffusion (periplasm) (2AGPE180tipp)
   2-Acyl-sn-glycero-3-phosphoethanolamine (n-C18:0) [periplasm] -> 2-Acyl-sn-glycero-3-phosphoethanolamine (n-C18:0) [cytosol]
   Genes: lplT

18. 2-Acyl-sn-glycero-3-phosphoethanolamine (n-C18:1) transporter via facilitated diffusion (periplasm) (2AGPE181tipp)
   2-Acyl-sn-glycero-3-phosphoethanolamine (n-C18:1) [periplasm] -> 2-Acyl-sn-glycero-3-phosphoethanolamine (n-C18:1) [cytosol]
   Genes: lplT

19. 2-Acyl-sn-glycero-3-phosphoglycerol (n-C12:0) transporter via facilitated diffusion (periplasm) (2AGPG120tipp)
   2-Acyl-sn-glycero-3-phosphoglycerol (n-C12:0) [periplasm] -> 2-Acyl-sn-glycero-3-phosphoglycerol (n-C12:0) [cytosol]
   Genes: lplT

20. 2-Acyl-sn-glycero-3-phosphoglycerol (n-C14:0) transporter via facilitated diffusion (periplasm) (2AGPG140tipp)
   2-Acyl-sn-glycero-3-phosphoglycerol (n-C14:0) [periplasm] -> 2-Acyl-sn-glycero-3-phosphoglycerol (n-C14:0) [cytosol]
   Genes: lplT

21. 2-Acyl-sn-glycero-3-phosphoglycerol (n-C14:1) transporter via facilitated diffusion (periplasm) (2AGPG141tipp)
   2-Acyl-sn-glycero-3-phosphoglycerol (n-C14:1) [periplasm] -> 2-Acyl-sn-glycero-3-phosphoglycerol (n-C14:1) [cytosol]
   Genes: lplT

22. 2-Acyl-sn-glycero-3-phosphoglycerol (n-C16:0) transporter via facilitated diffusion (periplasm) (2AGPG160tipp)
   2-Acyl-sn-glycero-3-phosphoglycerol (n-C16:0) [periplasm] -> 2-Acyl-sn-glycero-3-phosphoglycerol (n-C16:0) [cytosol]
   Genes: lplT

23. 2-Acyl-sn-glycero-3-phosphoglycerol (n-C16:1) transporter via facilitated diffusion (periplasm) (2AGPG161tipp)
   2-Acyl-sn-glycero-3-phosphoglycerol (n-C16:1) [periplasm] -> 2-Acyl-sn-glycero-3-phosphoglycerol (n-C16:1) [cytosol]
   Genes: lplT

24. 2-Acyl-sn-glycero-3-phosphoglycerol (n-C18:0) transporter via facilitated diffusion (periplasm) (2AGPG180tipp)
   2-Acyl-sn-glycero-3-phosphoglycerol (n-C18:0) [periplasm] -> 2-Acyl-sn-glycero-3-phosphoglycerol (n-C18:0) [cytosol]
   Genes: lplT

25. 2-Acyl-sn-glycero-3-phosphoglycerol (n-C18:1) transporter via facilitated diffusion (periplasm) (2AGPG181tipp)
   2-Acyl-sn-glycero-3-phosphoglycerol (n-C18:1) [periplasm] -> 2-Acyl-sn-glycero-3-phosphoglycerol (n-C18:1) [cytosol]
   Genes: lplT

26. 2DHGLCNkt tpp (2DHGLCNkt_tpp)
   H+ [periplasm] + 2-Dehydro-D-gluconate [periplasm] -> H+ [cytosol] + 2-Dehydro-D-gluconate [cytosol]
   Genes: WP_035893137.1

27. 3,4DHBZ1t LPAREN pp RPAREN (3_4DHBZ1t_pp)
   H+ [periplasm] + 3,4-Dihydroxybenzoate [periplasm] <-> H+ [cytosol] + 3,4-Dihydroxybenzoate [cytosol]
   Genes: WP_035893106.1

28. 3-hydroxypropionate transport via proton symport (periplasm) (3HPPtpp)
   3-Hydroxypropanoate [cytosol] + H+ [cytosol] -> 3-Hydroxypropanoate [periplasm] + H+ [periplasm]

29. 4-hydroxybenzoaldehyde transport in via proton symport  (periplasm) (4HBALDt2pp)
   H+ [periplasm] + 4-Hydroxybenzaldehyde [periplasm] -> H+ [cytosol] + 4-Hydroxybenzaldehyde [cytosol]

30. 4 hydroxyphenylacetate transport in via proton symport periplasm (4HOXPACt2pp)
   H+ [periplasm] + 4-Hydroxyphenylacetate [periplasm] -> H+ [cytosol] + 4-Hydroxyphenylacetate [cytosol]
   Genes: WP_035893518.1 or WP_035897848.1 or WP_051910771.1 or WP_081918551.1

31. 5-Dehydro-D-gluconate transport via proton symport, reversible (periplasm) (5DGLCNt2rpp)
   5-Dehydro-D-gluconate [periplasm] + H+ [periplasm] <-> 5-Dehydro-D-gluconate [cytosol] + H+ [cytosol]

32. Acetaldehyde reversible transport (periplasm) (ACALDtpp)
   Acetaldehyde [periplasm] <-> Acetaldehyde [cytosol]
   Genes: none (spontaneous)

33. N-Acetyl-D-glucosamine transport via PEP:Pyr PTS  (periplasm) (ACGAptspp)
   Phosphoenolpyruvate [cytosol] + N-Acetyl-D-glucosamine [periplasm] -> N-Acetyl-D-glucosamine 6-phosphate [cytosol] + Pyruvate [cytosol]
   Genes: (ptsH and WP_035892687.1 and ptsI) or (ptsH and ptsG and crr) or (ptsH and ptsG and ptsI and crr)

34. N-acetyl-D-mannosamine transport via PTS  (periplasm) (ACMANAptspp)
   Phosphoenolpyruvate [cytosol] + N-Acetyl-D-mannosamine [periplasm] -> N-Acetyl-D-mannosamine 6-phosphate [cytosol] + Pyruvate [cytosol]
   Genes: ptsH and manX and MY052_RS10055 and MY052_RS10050 and ptsI

35. N-acetylmuramate transport via PEP:Pyr PTS (periplasm) (ACMUMptspp)
   Phosphoenolpyruvate [cytosol] + N-Acetylmuramate [periplasm] -> N-acetylmuramate 6-phosphate [cytosol] + Pyruvate [cytosol]
   Genes: ptsH and WP_035896225.1 and ptsI and crr

36. N-acetylneuraminate proton symport (periplasm) (ACNAMt2pp)
   N-Acetylneuraminate [periplasm] + H+ [periplasm] -> N-Acetylneuraminate [cytosol] + H+ [cytosol]
   Genes: WP_035896729.1

37. O-Acetyl-L-serine export via facilitated transport (ACSERtpp)
   O-Acetyl-L-serine [cytosol] -> O-Acetyl-L-serine [periplasm]
   Genes: WP_035894463.1 or WP_035895740.1

38. Na+/Acetate symport (periplasm) (ACt4pp)
   Acetate [periplasm] + Sodium [periplasm] <-> Acetate [cytosol] + Sodium [cytosol]
   Genes: actP

39. Adenine transport via proton symport (reversible) (periplasm) (ADEt2rpp)
   Adenine [periplasm] + H+ [periplasm] <-> Adenine [cytosol] + H+ [cytosol]
   Genes: adeP or WP_035895942.1 or WP_035896342.1

40. Adenosine transport in via proton symport (periplasm) (ADNt2pp)
   Adenosine [periplasm] + H+ [periplasm] <-> Adenosine [cytosol] + H+ [cytosol]
   Genes: WP_035892040.1 or MY052_RS06905

41. 2-oxoglutarate reversible transport via symport (periplasm) (AKGt2rpp)
   2-Oxoglutarate [periplasm] + H+ [periplasm] <-> 2-Oxoglutarate [cytosol] + H+ [cytosol]
   Genes: MY052_RS06065

42. L-alanine transport via ABC system (periplasm) (ALAabcpp)
   ATP [cytosol] + H2O [cytosol] + L-Alanine [periplasm] -> ADP [cytosol] + L-Alanine [cytosol] + H+ [cytosol] + Phosphate [cytosol]
   Genes: (livG and livM and livH and WP_035892184.1 and livF) or (livG and livM and WP_035892184.1 and livF and WP_081918587.1)

43. D-alanyl-D-alanine (DalaDala) transport via ABC system (periplasm) (ALAALAabcpp)
   ATP [cytosol] + H2O [cytosol] + D-Alanyl-D-alanine [periplasm] -> ADP [cytosol] + D-Alanyl-D-alanine [cytosol] + H+ [cytosol] + Phosphate [cytosol]
   Genes: (dppC and dppB and dppA and WP_035894902.1 and WP_035897102.1) or (MY052_RS13295 and WP_035894051.1 and MY052_RS13315 and WP_035894881.1 and WP_035894902.1) or (MY052_RS13295 and MY052_RS13315 and WP_035894881.1 and WP_035894882.1 and WP_035894902.1)

44. L-alanine transport in via proton symport (periplasm) (ALAt2pp)
   L-Alanine [periplasm] + H+ [periplasm] -> L-Alanine [cytosol] + H+ [cytosol]
   Genes: cycA or thrP

45. L-alanine transport in via sodium symport (periplasm) (ALAt4pp)
   L-Alanine [periplasm] + Sodium [periplasm] -> L-Alanine [cytosol] + Sodium [cytosol]
   Genes: WP_035896210.1

46. Arbutin transport via PEP:Pyr PTS (periplasm) (ARBTptspp)
   Phosphoenolpyruvate [cytosol] + Arbutin [periplasm] -> Arbutin 6-phosphate [cytosol] + Pyruvate [cytosol]
   Genes: (ptsH and WP_035892558.1 and ptsI) or (ptsH and WP_035892559.1 and ptsI) or (ptsH and WP_035895646.1 and ptsI)

47. L-ascorbate transport via PEP:Pyr PTS (periplasm) (ASCBptspp)
   Phosphoenolpyruvate [cytosol] + L-Ascorbate [periplasm] -> L-ascorbate-6-phosphate [cytosol] + Pyruvate [cytosol]
   Genes: (ptsH and ulaC and ulaB and WP_035893291.1 and ptsI) or (ptsH and ulaC and ulaB and WP_035894007.1 and ptsI)

48. L-asparagine reversible transport via proton symport (periplasm) (ASNt2rpp)
   L-Asparagine [periplasm] + H+ [periplasm] <-> L-Asparagine [cytosol] + H+ [cytosol]
   Genes: WP_035896329.1

49. Arsenite efflux via ATP hydrolysis (periplasm) (ASO3t8pp), EC 3.6.3.16
   Arsenite [cytosol] + ATP [cytosol] + H2O [cytosol] -> ADP [cytosol] + H+ [cytosol] + Phosphate [cytosol] + Arsenite [periplasm]
   Genes: WP_035897525.1

50. Arsenate reversible transport via symport (periplasm) (ASO4rt2rpp)
   H+ [periplasm] + Arsenate [periplasm] <-> Arsenate [cytosol] + H+ [cytosol]

51. L-aspartate transport via ABC system (periplasm) (ASPabcpp), EC 3.6.3.21
   ATP [cytosol] + H2O [cytosol] + L-Aspartate [periplasm] -> ADP [cytosol] + L-Aspartate [cytosol] + H+ [cytosol] + Phosphate [cytosol]
   Genes: MY052_RS17035 and MY052_RS17040 and gltK and WP_035894316.1

52. Aspartate transport via proton symport (2 H) (periplasm) (ASPt2_2pp)
   L-Aspartate [periplasm] + 2 H+ [periplasm] -> L-Aspartate [cytosol] + 2 H+ [cytosol]
   Genes: MY052_RS01125

53. L-asparate transport via proton symport (3 H) (periplasm) (ASPt2_3pp)
   L-Aspartate [periplasm] + 3 H+ [periplasm] -> L-Aspartate [cytosol] + 3 H+ [cytosol]
   Genes: WP_035894238.1

54. L-aspartate transport in via proton symport (periplasm) (ASPt2pp)
   L-Aspartate [periplasm] + H+ [periplasm] -> L-Aspartate [cytosol] + H+ [cytosol]
   Genes: WP_035895233.1 or gltP

55. Beta-alanine transport in via proton symport (periplasm) (BALAt2pp)
   Beta-Alanine [periplasm] + H+ [periplasm] -> Beta-Alanine [cytosol] + H+ [cytosol]
   Genes: cycA or thrP

56. Butanesulfonate transport via ABC system (periplasm) (BUTSO3abcpp)
   ATP [cytosol] + H2O [cytosol] + Butanesulfonate [periplasm] -> ADP [cytosol] + Butanesulfonate [cytosol] + H+ [cytosol] + Phosphate [cytosol]
   Genes: WP_035893304.1 and tauC and tauA

57. Calcium transport via ABC system (periplasm) (CA2abcpp), EC 3.6.3.8
   ATP [cytosol] + H2O [cytosol] + Calcium [periplasm] -> ADP [cytosol] + Calcium [cytosol] + H+ [cytosol] + Phosphate [cytosol]
   Genes: WP_035891753.1

58. Cellobiose transport via PEPPyr PTS (CELBpts)
   Phosphoenolpyruvate [cytosol] + Cellobiose [extracellular space] -> Pyruvate [cytosol] + 6pgg c [cytosol]
   Genes: (WP_035895500.1 and MY052_RS23300 and WP_081918569.1) or (WP_035895500.1 and MY052_RS00315 and WP_035896237.1 and MY052_RS23300 and WP_081918569.1)

59. L-Cysteinylglycine (Cys-Gly) transport via ABC system (periplasm) (CGLYabcpp)
   ATP [cytosol] + H2O [cytosol] + Cys-Gly [periplasm] -> ADP [cytosol] + Cys-Gly [cytosol] + H+ [cytosol] + Phosphate [cytosol]
   Genes: dppC and dppB and dppA and WP_035894902.1 and WP_035897102.1

60. Choline transport via ABC system (periplasm) (CHLabcpp)
   ATP [cytosol] + H2O [cytosol] + Choline [periplasm] -> ADP [cytosol] + Choline [cytosol] + H+ [cytosol] + Phosphate [cytosol]
   Genes: WP_035894901.1 and WP_035894905.1 and osmF and WP_035895670.1

61. Choline transport via proton symport (periplasm) (CHLt2pp)
   Choline [periplasm] + H+ [periplasm] -> Choline [cytosol] + H+ [cytosol]
   Genes: WP_032939120.1

62. Chitobiose transport via PEP:Pyr PTS (periplasm) (CHTBSptspp)
   Phosphoenolpyruvate [cytosol] + N,N'-diacetylchitobiose [periplasm] -> Diacetylchitobiose-6-phosphate [cytosol] + Pyruvate [cytosol]
   Genes: ptsI

63. CO2 transporter via diffusion (periplasm) (CO2tpp)
   CO2 [periplasm] <-> CO2 [cytosol]
   Genes: none (spontaneous)

64. L-carnitine transport via ABC system (periplasm) (CRNabcpp)
   ATP [cytosol] + H2O [cytosol] + L-Carnitine [periplasm] -> ADP [cytosol] + L-Carnitine [cytosol] + H+ [cytosol] + Phosphate [cytosol]
   Genes: proX and proW and proV

65. L-carnitine outward transport (H+ antiport) (CRNt2rpp)
   L-Carnitine [periplasm] + H+ [periplasm] <-> L-Carnitine [cytosol] + H+ [cytosol]
   Genes: proP or WP_035896214.1

66. D-carnitine transport via ABC system (periplasm) (CRNDabcpp)
   ATP [cytosol] + H2O [cytosol] + D-Carnitine [periplasm] -> ADP [cytosol] + D-Carnitine [cytosol] + H+ [cytosol] + Phosphate [cytosol]
   Genes: proX and proW and proV

67. D-carnitine outward transport (H+ antiport) (CRNDt2rpp)
   D-Carnitine [periplasm] + H+ [periplasm] <-> D-Carnitine [cytosol] + H+ [cytosol]
   Genes: proP or WP_035896214.1

68. Cytosine transport in via proton symport (periplasm) (CSNt2pp)
   Cytosine [periplasm] + H+ [periplasm] -> Cytosine [cytosol] + H+ [cytosol]

69. Crotonobetaine transport via ABC system (periplasm) (CTBTabcpp)
   ATP [cytosol] + H2O [cytosol] + Crotonobetaine [periplasm] -> ADP [cytosol] + Crotonobetaine [cytosol] + H+ [cytosol] + Phosphate [cytosol]
   Genes: proX and proW and proV

70. Cronobetaine outward transport (H+ antiport) (CTBTt2rpp)
   Crotonobetaine [periplasm] + H+ [periplasm] <-> Crotonobetaine [cytosol] + H+ [cytosol]
   Genes: proP or WP_035896214.1

71. Cyanate transport via proton symport (periplasm) (CYNTt2pp)
   Cyanate [periplasm] + H+ [periplasm] -> Cyanate [cytosol] + H+ [cytosol]
   Genes: WP_035897170.1

72. D-cysteine uptake via ABC system (periplasm) (CYSDabcpp)
   ATP [cytosol] + H2O [cytosol] + D-Cysteine [periplasm] -> ADP [cytosol] + D-Cysteine [cytosol] + H+ [cytosol] + Phosphate [cytosol]

73. Cytidine transport in via proton symport (periplasm) (CYTDt2pp)
   Cytidine [periplasm] + H+ [periplasm] <-> Cytidine [cytosol] + H+ [cytosol]
   Genes: WP_035892040.1 or MY052_RS06905

74. Deoxyadenosine transport in via proton symport (periplasm) (DADNt2pp)
   Deoxyadenosine [periplasm] + H+ [periplasm] -> Deoxyadenosine [cytosol] + H+ [cytosol]
   Genes: WP_035892040.1 or MY052_RS06905

75. D-alanine transport in via proton symport (periplasm) (DALAt2pp)
   D-Alanine [periplasm] + H+ [periplasm] -> D-Alanine [cytosol] + H+ [cytosol]
   Genes: cycA or thrP

76. M-diaminopimelic acid ABC transport (periplasm) (DAPabcpp)
   ATP [cytosol] + H2O [cytosol] + Meso-2,6-Diaminoheptanedioate [periplasm] -> Meso-2,6-Diaminoheptanedioate [cytosol] + ADP [cytosol] + H+ [cytosol] + Phosphate [cytosol]

77. Deoxycytidine transport in via proton symport (periplasm) (DCYTt2pp)
   Deoxycytidine [periplasm] + H+ [periplasm] -> Deoxycytidine [cytosol] + H+ [cytosol]
   Genes: WP_035892040.1 or MY052_RS06905

78. 2-dehydro-3-deoxy-D-gluconate transport via proton symport, reversible (periplasm) (DDGLCNt2rpp)
   2-Dehydro-3-deoxy-D-gluconate [periplasm] + H+ [periplasm] <-> 2-Dehydro-3-deoxy-D-gluconate [cytosol] + H+ [cytosol]
   Genes: WP_035891905.1

79. Deoxyguanosine transport in via proton symport (periplasm) (DGSNt2pp)
   Deoxyguanosine [periplasm] + H+ [periplasm] -> Deoxyguanosine [cytosol] + H+ [cytosol]
   Genes: WP_035892040.1

80. Dihydroxyacetone transport via facilitated diffusion (periplasm) (DHAtpp)
   Dihydroxyacetone [periplasm] <-> Dihydroxyacetone [cytosol]

81. Deoxyinosine transport in via proton symport (periplasm) (DINSt2pp)
   Deoxyinosine [periplasm] + H+ [periplasm] -> Deoxyinosine [cytosol] + H+ [cytosol]
   Genes: WP_035892040.1

82. D-lactate transport via proton symport (periplasm) (D_LACt2pp)
   H+ [periplasm] + D-Lactate [periplasm] <-> H+ [cytosol] + D-Lactate [cytosol]
   Genes: WP_035897234.1 or WP_035897275.1

83. D-serine transport in via proton symport (periplasm) (DSERt2pp)
   H+ [periplasm] + D-Serine [periplasm] -> H+ [cytosol] + D-Serine [cytosol]
   Genes: cycA or thrP

84. Deoxyuridine transport in via proton symport (periplasm) (DURIt2pp)
   Deoxyuridine [periplasm] + H+ [periplasm] -> Deoxyuridine [cytosol] + H+ [cytosol]
   Genes: WP_035892040.1 or MY052_RS06905

85. 1-deoxy-d-xyluose transport (DXYLUDtpp)
   H+ [periplasm] + 1-deoxy-D-xylulose [periplasm] -> 1-deoxy-D-xylulose [cytosol] + H+ [cytosol]

86. Ethanolamine transport in via proton symport (ETHAt2pp)
   Ethanolamine [periplasm] + H+ [periplasm] -> Ethanolamine [cytosol] + H+ [cytosol]

87. Ethanesulfonate transport via ABC system (periplasm) (ETHSO3abcpp)
   ATP [cytosol] + H2O [cytosol] + Ethanesulfonate [periplasm] -> ADP [cytosol] + Ethanesulfonate [cytosol] + H+ [cytosol] + Phosphate [cytosol]
   Genes: WP_035893304.1 and WP_035893305.1 and WP_035893307.1

88. Ethanol reversible transport via diffusion (periplasm) (ETOHtrpp)
   Ethanol [periplasm] <-> Ethanol [cytosol]
   Genes: none (spontaneous)

89. Fructose-6-phosphate transport via phosphate antiport (periplasm) (F6Pt6_2pp)
   2 Phosphate [cytosol] + D-Fructose 6-phosphate [periplasm] -> D-Fructose 6-phosphate [cytosol] + 2 Phosphate [periplasm]
   Genes: WP_035895031.1

90. Formaldehyde transport via diffusion (periplasm) (FALDtpp)
   Formaldehyde [periplasm] <-> Formaldehyde [cytosol]
   Genes: none (spontaneous)

91. Iron (II) transport via ABC system (GTP) (periplasm) (FE2Gabcpp)
   GTP [cytosol] + H2O [cytosol] + Fe2+ [periplasm] -> Fe2+ [cytosol] + GDP [cytosol] + H+ [cytosol] + Phosphate [cytosol]
   Genes: ychF

92. Iron (III) transport via ABC system (GTP) (periplasm) (FE3Gabcpp)
   GTP [cytosol] + H2O [cytosol] + Fe3+ [periplasm] -> Fe3+ [cytosol] + GDP [cytosol] + H+ [cytosol] + Phosphate [cytosol]
   Genes: ychF

93. Enterochelin transport2 via ABC system periplasm (FEENTER2tpp)
   ATP [cytosol] + Enterochelin [cytosol] + H2O [cytosol] -> ADP [cytosol] + H+ [cytosol] + Phosphate [cytosol] + Enterochelin [periplasm]
   Genes: WP_035897550.1

94. Enterochelin transport (secretion) (FEENTERtpp)
   Enterochelin [cytosol] + H+ [periplasm] -> H+ [cytosol] + Enterochelin [periplasm]
   Genes: WP_035895893.1

95. Fructose transport via PEP:Pyr PTS (f6p generating) (periplasm) (FRUpts2pp)
   Phosphoenolpyruvate [cytosol] + D-Fructose [periplasm] -> D-Fructose 6-phosphate [cytosol] + Pyruvate [cytosol]
   Genes: ptsH and manX and MY052_RS10055 and MY052_RS10050 and ptsI

96. D-fructose transport via PEP:Pyr PTS (periplasm) (FRUptspp)
   Phosphoenolpyruvate [cytosol] + D-Fructose [periplasm] -> D-Fructose 1-phosphate [cytosol] + Pyruvate [cytosol]
   Genes: (ptsH and npr and WP_035891838.1) or (ptsH and fruA and WP_035893471.1 and ptsI)

97. D-fructuronate transport via proton symport, reversible (periplasm) (FRUURt2rpp)
   D-Fructuronate [periplasm] + H+ [periplasm] <-> D-Fructuronate [cytosol] + H+ [cytosol]
   Genes: WP_035892857.1

98. L-fucose transport via proton symport (periplasm) (FUCtpp)
   L-Fucose [periplasm] + H+ [periplasm] <-> L-Fucose [cytosol] + H+ [cytosol]

99. Fumarate transport via proton symport (2 H) (periplasm) (FUMt2_2pp)
   Fumarate [periplasm] + 2 H+ [periplasm] -> Fumarate [cytosol] + 2 H+ [cytosol]
   Genes: MY052_RS01125

100. Succinate:fumarate antiporter (periplasm) (SUCFUMtpp)
   Succinate [cytosol] + Fumarate [periplasm] <-> Fumarate [cytosol] + Succinate [periplasm]
   Genes: WP_035894238.1 or WP_035894340.1

101. Succinate transport via proton symport (2 H) (periplasm) (SUCCt2_2pp)
   2 H+ [periplasm] + Succinate [periplasm] -> 2 H+ [cytosol] + Succinate [cytosol]
   Genes: MY052_RS01125

102. Tartrate/succinate antiporter (periplasm) (TARTRt7pp)
   Succinate [cytosol] + L-tartrate [periplasm] <-> L-tartrate [cytosol] + Succinate [periplasm]
   Genes: WP_035895070.1

103. Succintate transport via proton symport (3 H) (periplasm) (SUCCt2_3pp)
   3 H+ [periplasm] + Succinate [periplasm] -> 3 H+ [cytosol] + Succinate [cytosol]
   Genes: WP_035894238.1

104. Fumarate transport via proton symport (3 H) (periplasm) (FUMt2_3pp)
   Fumarate [periplasm] + 3 H+ [periplasm] -> Fumarate [cytosol] + 3 H+ [cytosol]
   Genes: WP_035894238.1 or WP_035894340.1

105. Sn-glycerol-3-phosphocholine transport via ABC system (periplasm) (G3PCabcpp)
   ATP [cytosol] + H2O [cytosol] + Sn-Glycero-3-phosphocholine [periplasm] -> ADP [cytosol] + Sn-Glycero-3-phosphocholine [cytosol] + H+ [cytosol] + Phosphate [cytosol]
   Genes: (WP_035892164.1 and ugpE and WP_035892166.1 and ugpB) or (ugpE and WP_035892166.1 and ugpB and WP_035895396.1)

106. Sn-glycerol-3-phosphoethanolamine transport via ABC system (periplasm) (G3PEabcpp)
   ATP [cytosol] + H2O [cytosol] + Sn-Glycero-3-phosphoethanolamine [periplasm] -> ADP [cytosol] + Sn-Glycero-3-phosphoethanolamine [cytosol] + H+ [cytosol] + Phosphate [cytosol]
   Genes: (WP_035892164.1 and ugpE and WP_035892166.1 and ugpB) or (ugpE and WP_035892166.1 and ugpB and WP_035895396.1)

107. Sn-glycerol-3-phosphoglycerol transport via ABC system (periplasm) (G3PGabcpp)
   ATP [cytosol] + H2O [cytosol] + Glycerophosphoglycerol [periplasm] -> ADP [cytosol] + Glycerophosphoglycerol [cytosol] + H+ [cytosol] + Phosphate [cytosol]
   Genes: (WP_035892164.1 and ugpE and WP_035892166.1 and ugpB) or (ugpE and WP_035892166.1 and ugpB and WP_035895396.1)

108. Sn-glycerol-3-phosphoethanolamine transport via ABC system (periplasm) (G3PIabcpp)
   ATP [cytosol] + H2O [cytosol] + Sn-Glycero-3-phospho-1-inositol [periplasm] -> ADP [cytosol] + Sn-Glycero-3-phospho-1-inositol [cytosol] + H+ [cytosol] + Phosphate [cytosol]
   Genes: (WP_035892164.1 and ugpE and WP_035892166.1 and ugpB) or (ugpE and WP_035892166.1 and ugpB and WP_035895396.1)

109. Sn-glycerol-3-phosphoserine transport via ABC system (periplasm) (G3PSabcpp)
   ATP [cytosol] + H2O [cytosol] + Glycerophosphoserine [periplasm] -> ADP [cytosol] + Glycerophosphoserine [cytosol] + H+ [cytosol] + Phosphate [cytosol]
   Genes: (WP_035892164.1 and ugpE and WP_035892166.1 and ugpB) or (ugpE and WP_035892166.1 and ugpB and WP_035895396.1)

110. Glucose-6-phosphate transport via phosphate antiport (periplasm) (G6Pt6_2pp)
   2 Phosphate [cytosol] + D-Glucose 6-phosphate [periplasm] -> D-Glucose 6-phosphate [cytosol] + 2 Phosphate [periplasm]
   Genes: WP_035895031.1

111. D-galactose transport via ABC system (periplasm) (GALabcpp), EC 3.6.3.17
   ATP [cytosol] + H2O [cytosol] + D-Galactose [periplasm] -> ADP [cytosol] + D-Galactose [cytosol] + H+ [cytosol] + Phosphate [cytosol]
   Genes: (mglC and mglA and WP_035893447.1) or (yjfF and WP_035896260.1 and WP_035896261.1 and WP_035896262.1)

112. L-galactonate transport via proton symport (periplasm) (GALCTNLt2pp)
   L-Galactonate [periplasm] + H+ [periplasm] -> L-Galactonate [cytosol] + H+ [cytosol]
   Genes: WP_035896806.1 or WP_081918551.1

113. D-galactonate transport via proton symport (periplasm) (GALCTNt2pp)
   D-Galactonate [periplasm] + H+ [periplasm] -> D-Galactonate [cytosol] + H+ [cytosol]
   Genes: WP_051910844.1

114. D-galactarte transport via proton symport, reversible (periplasm) (GALCTt2rpp)
   D-Galactarate [periplasm] + H+ [periplasm] <-> D-Galactarate [cytosol] + H+ [cytosol]
   Genes: MY052_RS02910 or WP_035892841.1

115. D-galactose transport in via proton symport (periplasm) (GALt2pp)
   D-Galactose [periplasm] + H+ [periplasm] -> D-Galactose [cytosol] + H+ [cytosol]
   Genes: MY052_RS04005

116. D-galacturonate transport via proton symport, reversible (periplasm) (GALURt2rpp)
   D-Galacturonate [periplasm] + H+ [periplasm] <-> D-Galacturonate [cytosol] + H+ [cytosol]
   Genes: MY052_RS17975 or MY052_RS03010

117. D-Glucosamine 6-phosphate transport via phosphate antiport (periplasm) (GAM6Pt6_2pp)
   2 Phosphate [cytosol] + D-Glucosamine 6-phosphate [periplasm] -> D-Glucosamine 6-phosphate [cytosol] + 2 Phosphate [periplasm]
   Genes: WP_035895031.1

118. D-glucosamine transport via PEP:Pyr PTS (periplasm) (GAMptspp)
   Phosphoenolpyruvate [cytosol] + D-Glucosamine [periplasm] -> D-Glucosamine 6-phosphate [cytosol] + Pyruvate [cytosol]
   Genes: ptsH and manX and MY052_RS10055 and MY052_RS10050 and ptsI

119. D-glucose transport via ABC system (periplasm) (GLCabcpp), EC 3.6.3.17
   ATP [cytosol] + H2O [cytosol] + D-Glucose [periplasm] -> ADP [cytosol] + D-Glucose [cytosol] + H+ [cytosol] + Phosphate [cytosol]
   Genes: mglC and mglA and WP_035893447.1

120. D-gluconate transport via proton symport, reversible (periplasm) (GLCNt2rpp)
   D-Gluconate [periplasm] + H+ [periplasm] <-> D-Gluconate [cytosol] + H+ [cytosol]
   Genes: WP_035892130.1 or gntU or WP_035892857.1 or dsdX

121. D-glucose transport via PEP:Pyr PTS (periplasm) (GLCptspp)
   Phosphoenolpyruvate [cytosol] + D-Glucose [periplasm] -> D-Glucose 6-phosphate [cytosol] + Pyruvate [cytosol]
   Genes: (ptsH and crr) or (ptsH and ptsG and crr) or (ptsH and ptsG and ptsI and crr) or (ptsH and ptsI and crr and WP_035897889.1) or (ptsH and manX and MY052_RS10055 and MY052_RS10050 and ptsI)

122. D-glucarate transport via proton symport, reversible (periplasm) (GLCRt2rpp)
   D-Glucarate [periplasm] + H+ [periplasm] <-> D-Glucarate [cytosol] + H+ [cytosol]
   Genes: MY052_RS02910 or WP_035892841.1

123. D-glucose transport in via proton symport (periplasm) (GLCt2pp)
   D-Glucose [periplasm] + H+ [periplasm] -> D-Glucose [cytosol] + H+ [cytosol]
   Genes: MY052_RS04005

124. D-glucuronate transport via proton symport, reversible (periplasm) (GLCURt2rpp)
   D-Glucuronate [periplasm] + H+ [periplasm] <-> D-Glucuronate [cytosol] + H+ [cytosol]
   Genes: MY052_RS17975 or WP_035891905.1 or MY052_RS03010

125. L-glutamine transport via ABC system (periplasm) (GLNabcpp), EC 3.6.3.21
   ATP [cytosol] + H2O [cytosol] + L-Glutamine [periplasm] -> ADP [cytosol] + L-Glutamine [cytosol] + H+ [cytosol] + Phosphate [cytosol]
   Genes: (WP_035897619.1 and MY052_RS17320) or (glnQ and glnP and glnH)

126. L-glutamate transport via ABC system (periplasm) (GLUabcpp), EC 3.6.3.21
   ATP [cytosol] + H2O [cytosol] + L-Glutamate [periplasm] -> ADP [cytosol] + L-Glutamate [cytosol] + H+ [cytosol] + Phosphate [cytosol]
   Genes: MY052_RS17035 and MY052_RS17040 and gltK and WP_035894316.1

127. L-glutamate transport via proton symport, reversible (periplasm) (GLUt2rpp)
   L-Glutamate [periplasm] + H+ [periplasm] <-> L-Glutamate [cytosol] + H+ [cytosol]
   Genes: WP_035895233.1 or gltP

128. Na+/glutamate symport (periplasm) (GLUt4pp)
   L-Glutamate [periplasm] + Sodium [periplasm] -> L-Glutamate [cytosol] + Sodium [cytosol]
   Genes: gltS

129. Glyceraldehyde facilitated diffusion (periplasm) (GLYALDtpp)
   D-Glyceraldehyde [periplasm] <-> D-Glyceraldehyde [cytosol]
   Genes: MY052_RS00515

130. Glycine betaine transport via ABC system (periplasm) (GLYBabcpp)
   ATP [cytosol] + H2O [cytosol] + Glycine betaine [periplasm] -> ADP [cytosol] + Glycine betaine [cytosol] + H+ [cytosol] + Phosphate [cytosol]
   Genes: WP_035894901.1 and WP_035894905.1 and osmF and WP_035895670.1

131. Glycine betaine transport via proton symport (periplasm) (GLYBt2pp)
   Glycine betaine [periplasm] + H+ [periplasm] -> Glycine betaine [cytosol] + H+ [cytosol]
   Genes: proP

132. Sn-Glycerol 2-phosphate transport via ABC system (periplasm) (GLYC2Pabcpp)
   ATP [cytosol] + H2O [cytosol] + Glycerol 2-phosphate [periplasm] -> ADP [cytosol] + Glycerol 2-phosphate [cytosol] + H+ [cytosol] + Phosphate [cytosol]
   Genes: (WP_035892164.1 and ugpE and WP_035892166.1 and ugpB) or (ugpE and WP_035892166.1 and ugpB and WP_035895396.1)

133. Sn-Glycerol 3-phosphate transport via ABC system (periplasm) (GLYC3Pabcpp), EC 3.6.3.20
   ATP [cytosol] + H2O [cytosol] + Glycerol 3-phosphate [periplasm] -> ADP [cytosol] + Glycerol 3-phosphate [cytosol] + H+ [cytosol] + Phosphate [cytosol]
   Genes: (WP_035892164.1 and ugpE and WP_035892166.1 and ugpB) or (ugpE and WP_035892166.1 and ugpB and WP_035895396.1)

134. Glycerol-3-phosphate : phosphate antiporter (periplasm) (GLYC3Pt6pp)
   Phosphate [cytosol] + Glycerol 3-phosphate [periplasm] -> Glycerol 3-phosphate [cytosol] + Phosphate [periplasm]
   Genes: uhpC

135. D-glycerate transport via proton symport, reversible (periplasm) (GLYCAt2rpp)
   (R)-Glycerate [periplasm] + H+ [periplasm] <-> (R)-Glycerate [cytosol] + H+ [cytosol]
   Genes: MY052_RS02910 or WP_035892841.1

136. Glycolate transport via proton symport, reversible (periplasm) (GLYCLTt2rpp)
   Glycolate [periplasm] + H+ [periplasm] <-> Glycolate [cytosol] + H+ [cytosol]
   Genes: WP_035897234.1 or WP_035897275.1

137. Glycolate transport via sodium symport (periplasm) (GLYCLTt4pp)
   Glycolate [periplasm] + Sodium [periplasm] -> Glycolate [cytosol] + Sodium [cytosol]
   Genes: actP

138. Glycerol transport via channel (periplasm) (GLYCtpp)
   Glycerol [cytosol] <-> Glycerol [periplasm]
   Genes: MY052_RS00515 (can also be spontaneous)

139. Glycine transport in via proton symport (periplasm) (GLYt2pp)
   Glycine [periplasm] + H+ [periplasm] -> Glycine [cytosol] + H+ [cytosol]
   Genes: cycA or thrP

140. Glycine transport in via sodium symport (periplasm) (GLYt4pp)
   Glycine [periplasm] + Sodium [periplasm] -> Glycine [cytosol] + Sodium [cytosol]
   Genes: WP_035896210.1

141. Guanosine transport in via proton symport (periplasm) (GSNt2pp)
   Guanosine [periplasm] + H+ [periplasm] -> Guanosine [cytosol] + H+ [cytosol]
   Genes: WP_035892040.1

142. Guanine transport in via proton symport (periplasm) (GUAt2pp)
   Guanine [periplasm] + H+ [periplasm] -> Guanine [cytosol] + H+ [cytosol]
   Genes: WP_035894892.1 or WP_035896342.1

143. H2O transport via diffusion (periplasm) (H2Otpp)
   H2O [periplasm] <-> H2O [cytosol]
   Genes: aqpZ (can also be spontaneous)

144. H2s transport (periplasm) (H2St1pp)
   Hydrogen sulfide [cytosol] -> Hydrogen sulfide [periplasm]
   Genes: none (spontaneous)

145. Hydrogen transport diffusion (periplasm) (H2tpp)
   H2 [periplasm] <-> H2 [cytosol]
   Genes: none (spontaneous)

146. 3-hydroxycinnamic acid transport via proton symport, reversible (periplasm) (HCINNMt2rpp)
   3-hydroxycinnamic acid [periplasm] + H+ [periplasm] <-> 3-hydroxycinnamic acid [cytosol] + H+ [cytosol]
   Genes: WP_035893167.1

147. Hexanoate transport via proton symport, reversible (periplasm) (HEXt2rpp)
   H+ [periplasm] + Hexanoate (n-C6:0) [periplasm] <-> H+ [cytosol] + Hexanoate (n-C6:0) [cytosol]

148. L-histidine transport via ABC system (periplasm) (HISabcpp), EC 3.6.3.21
   ATP [cytosol] + H2O [cytosol] + L-Histidine [periplasm] -> ADP [cytosol] + H+ [cytosol] + L-Histidine [cytosol] + Phosphate [cytosol]
   Genes: (WP_035897619.1 and MY052_RS17320) or (WP_035892510.1 and MY052_RS07445 and MY052_RS07440 and hisJ)

149. L-histidine reversible transport via proton symport (periplasm) (HISt2rpp)
   H+ [periplasm] + L-Histidine [periplasm] <-> H+ [cytosol] + L-Histidine [cytosol]
   Genes: WP_035893073.1

150. L-homoserineserine efflux via proton symport (HOMt2pp)
   L-Homoserine [cytosol] + H+ [periplasm] -> H+ [cytosol] + L-Homoserine [periplasm]
   Genes: rhtA or rhtB or WP_035896615.1

151. 3-(3-hydroxyphenyl)propionate transport via proton symport, reversible (periplasm) (HPPPNt2rpp)
   3-(3-hydroxy-phenyl)propionate [periplasm] + H+ [periplasm] <-> 3-(3-hydroxy-phenyl)propionate [cytosol] + H+ [cytosol]
   Genes: WP_035893167.1

152. Hypoxanthine transport in via proton symport (periplasm) (HXANt2pp)
   H+ [periplasm] + Hypoxanthine [periplasm] -> H+ [cytosol] + Hypoxanthine [cytosol]
   Genes: WP_035894892.1

153. L-idonate transport via proton symport, reversible (periplasm) (IDONt2rpp), EC 3.6.3
   H+ [periplasm] + L-Idonate [periplasm] <-> H+ [cytosol] + L-Idonate [cytosol]